Protein biosynthesis > ribosome biogenesis > small ribosomal subunit (SSU) > SSU processome > pre-40S ribosomal subunit nuclear assembly > assembly factor (UTP11)
Cenchrus purpureus, MapMan bin assignment (PLAZA 5.0)

Identifier: 17.1.3.2.1.12
Parent bin: Protein biosynthesis > ribosome biogenesis > small ribosomal subunit (SSU) > SSU processome > pre-40S ribosomal subunit nuclear assembly

Genes assigned to this bin (2):
- GWHGAORA031225
- GWHGAORA045210
